1-deoxy-D-xylulose 5-phosphate biosynthesis in Segatella buccae ATCC 33574

Class: Metabolic intermediate biosynthesis. Proteins placed by automatic annotation (unreviewed entries).

Sub-pathway: 1-deoxy-D-xylulose 5-phosphate from D-glyceraldehyde 3-phosphate and pyruvate
Step 1 of 1: 1-deoxy-D-xylulose-5-phosphate synthase (EC 2.2.1.7). Genes: dxs (HMPREF6485_1256, E6K6K7)
  D-glyceraldehyde 3-phosphate + pyruvate + H(+) = 1-deoxy-D-xylulose 5-phosphate + CO2 [RHEA:12605]
